EMBL GEMs Candidimonas bauzanensis CGMCC 1 10190: Sulfur metabolism
Organism: Candidimonas bauzanensis CGMCC 1 10190
3 reactions and 3 genes.
The model file names no subsystems; reactions are grouped by the subsystem or pathway that their identifiers have in BiGG, VMH, KEGG or MetaCyc, so a group may be only a fragment of its pathway.

1. Aminoacetaldehyde oxidation (ALDD31)
   Aminoacetaldehyde + H2O + Nicotinamide adenine dinucleotide → Glycine + 2 H+ + Nicotinamide adenine dinucleotide - reduced  (cytosol)
   Genes: WP_073101352.1 or WP_073101803.1

2. Adenosine 5'-phosphosulfate reductase; (APSR), EC 1.8.4.10
   Adenosine 5'-phosphosulfate + Reduced thioredoxin → AMP + 2 H+ + Sulfite + Oxidized thioredoxin  (cytosol)
   Genes: WP_073102672.1

3. Metanesulfonate reductase  NADPH2 (MSULR), EC 1.8.2.2
   3 H2O + 3 Nicotinamide adenine dinucleotide phosphate + Methanethiol ⇌ 4 H+ + Methanesulfonate + 3 Nicotinamide adenine dinucleotide phosphate - reduced  (cytosol)